Organism: Pseudobutyrivibrio xylanivorans DSM 14809. Proteins placed by automatic annotation (unreviewed entries).

Sub-pathway: D-fructose 6-phosphate from N-acetylneuraminate
Step 5 of 5: glucosamine-6-phosphate deaminase (EC 3.5.99.6). Genes: nagB (SAMN02745725_03071, A0A1M6LBQ8)
  alpha-D-glucosamine 6-phosphate + H2O = beta-D-fructose 6-phosphate + NH4(+) [RHEA:12172]

Pathway: N-acetylneuraminate degradation (amino-sugar metabolism) in Pseudobutyrivibrio xylanivorans DSM 14809.
